A KEGG organism pathway
Organism: Arcobacter sp. L (Prokaryotes > Bacteria > Campylobacterota > Arcobacter)
Projected from a reference pathway through KEGG orthologs, so not all of it need apply to this organism.

Reaction sequence 1
Step 1: IMP => Xanthosine 5'-phosphate. IMP + NAD+ + H2O <=> Xanthosine 5'-phosphate + NADH + H+ (R01130, EC 1.1.1.205). Catalysed by IMP dehydrogenase: ABLL_1768.
Step 2: Xanthosine 5'-phosphate => GMP. ATP + Xanthosine 5'-phosphate + Ammonia <=> AMP + Diphosphate + GMP (R01230, EC 6.3.5.2). Catalysed by GMP synthase (glutamine-hydrolysing): ABLL_1150, ABLL_1184. Alternatively: ATP + Xanthosine 5'-phosphate + L-Glutamine + H2O <=> AMP + Diphosphate + GMP + L-Glutamate (R01231, EC 6.3.5.2). Catalysed by GMP synthase (glutamine-hydrolysing): ABLL_1150, ABLL_1184.
Step 3: GMP <=> GDP. ATP + GMP <=> ADP + GDP (R00332, EC 2.7.4.8). Catalysed by guanylate kinase: ABLL_0663.
Step 4: GDP <=> GTP. ATP + GDP <=> ADP + GTP (R00330, EC 2.7.4.6). Catalysed by nucleoside-diphosphate kinase: ABLL_0408.

Reaction sequence 2
Step 1: IMP => N6-(1,2-Dicarboxyethyl)-AMP. GTP + IMP + L-Aspartate <=> GDP + Orthophosphate + N6-(1,2-Dicarboxyethyl)-AMP (R01135, EC 6.3.4.4). Catalysed by adenylosuccinate synthase: ABLL_0200.
Step 2: N6-(1,2-Dicarboxyethyl)-AMP => AMP. N6-(1,2-Dicarboxyethyl)-AMP <=> Fumarate + AMP (R01083, EC 4.3.2.2). Catalysed by adenylosuccinate lyase: ABLL_0078.
Step 3: AMP <=> ADP. ATP + AMP <=> 2 ADP (R00127, EC 2.7.4.3). Catalysed by adenylate kinase: ABLL_1003, ABLL_1004.
Step 4: ADP <=> ATP. ATP + NDP <=> ADP + Nucleoside triphosphate (R00331, EC 2.7.4.6). Catalysed by nucleoside-diphosphate kinase: ABLL_0408.

Reaction sequence 3
Step 1: ADP => dADP. dADP + Thioredoxin disulfide + H2O <=> Thioredoxin + ADP (R02017, EC 1.17.4.1). Catalysed by ribonucleoside-diphosphate reductase alpha chain: ABLL_0079; ribonucleoside-diphosphate reductase beta chain: ABLL_0080.
Step 2: dADP <=> dATP. ATP + dADP <=> ADP + dATP (R01137, EC 2.7.4.6). Catalysed by nucleoside-diphosphate kinase: ABLL_0408.
Step 3: New starting compound: GDP => dGDP. dGDP + Thioredoxin disulfide + H2O <=> GDP + Thioredoxin (R02019, EC 1.17.4.1). Catalysed by ribonucleoside-diphosphate reductase alpha chain: ABLL_0079; ribonucleoside-diphosphate reductase beta chain: ABLL_0080.
Step 4: dGDP <=> dGTP. ATP + dGDP <=> ADP + dGTP (R01857, EC 2.7.4.6). Catalysed by nucleoside-diphosphate kinase: ABLL_0408.
Step 5: New starting compound: CDP => dCDP. dCDP + Thioredoxin disulfide + H2O <=> Thioredoxin + CDP (R02024, EC 1.17.4.1). Catalysed by ribonucleoside-diphosphate reductase alpha chain: ABLL_0079; ribonucleoside-diphosphate reductase beta chain: ABLL_0080.
Step 6: dCDP => dCTP. ATP + dCDP <=> ADP + dCTP (R02326, EC 2.7.4.6). Catalysed by nucleoside-diphosphate kinase: ABLL_0408.
Step 7: New starting compound: UDP => dUDP. dUDP + Thioredoxin disulfide + H2O <=> Thioredoxin + UDP (R02018, EC 1.17.4.1). Catalysed by ribonucleoside-diphosphate reductase alpha chain: ABLL_0079; ribonucleoside-diphosphate reductase beta chain: ABLL_0080.
Step 8: dUDP => dUTP. ATP + dUDP <=> ADP + dUTP (R02331, EC 2.7.4.6). Catalysed by nucleoside-diphosphate kinase: ABLL_0408.

Reaction sequence 4 (genes listed for only part of it)
Step 1: 5-Phospho-alpha-D-ribose 1-diphosphate + L-Glutamine => 5-Phosphoribosylamine. 5-Phosphoribosylamine + Diphosphate + L-Glutamate <=> L-Glutamine + 5-Phospho-alpha-D-ribose 1-diphosphate + H2O (R01072, EC 2.4.2.14). Catalysed by amidophosphoribosyltransferase: ABLL_2584.
Step 2: 5-Phosphoribosylamine => 5'-Phosphoribosylglycinamide. ATP + 5-Phosphoribosylamine + Glycine <=> ADP + Orthophosphate + 5'-Phosphoribosylglycinamide (R04144, EC 6.3.4.13). Catalysed by phosphoribosylamine---glycine ligase: ABLL_1514.
Step 3: 5'-Phosphoribosylglycinamide => 5'-Phosphoribosyl-N-formylglycinamide. 10-Formyltetrahydrofolate + 5'-Phosphoribosylglycinamide <=> Tetrahydrofolate + 5'-Phosphoribosyl-N-formylglycinamide (R04325, EC 2.1.2.2). Catalysed by phosphoribosylglycinamide formyltransferase 1: ABLL_2844. Alternatively: Formate + ATP + 5'-Phosphoribosylglycinamide <=> ADP + Orthophosphate + 5'-Phosphoribosyl-N-formylglycinamide (R06974, EC 6.3.1.21). Catalysed by phosphoribosylglycinamide formyltransferase 2: ABLL_0186.
Step 4: 5'-Phosphoribosyl-N-formylglycinamide => 2-(Formamido)-N1-(5'-phosphoribosyl)acetamidine. ATP + 5'-Phosphoribosyl-N-formylglycinamide + L-Glutamine + H2O <=> ADP + Orthophosphate + 2-(Formamido)-N1-(5'-phosphoribosyl)acetamidine + L-Glutamate (R04463, EC 6.3.5.3). Catalysed by phosphoribosylformylglycinamidine synthase subunit PurS: ABLL_2618; phosphoribosylformylglycinamidine synthase subunit PurQ / glutaminase: ABLL_2617; phosphoribosylformylglycinamidine synthase subunit PurL: ABLL_2138.
Step 5: 2-(Formamido)-N1-(5'-phosphoribosyl)acetamidine => Aminoimidazole ribotide. ATP + 2-(Formamido)-N1-(5'-phosphoribosyl)acetamidine <=> ADP + Orthophosphate + Aminoimidazole ribotide (R04208, EC 6.3.3.1). Catalysed by phosphoribosylformylglycinamidine cyclo-ligase: ABLL_0191.
Step 6: Aminoimidazole ribotide => 5-Carboxyamino-1-(5-phospho-D-ribosyl)imidazole. Reaction R07404. No gene is listed for this step.
Step 7: 5-Carboxyamino-1-(5-phospho-D-ribosyl)imidazole <=> 1-(5-Phospho-D-ribosyl)-5-amino-4-imidazolecarboxylate (R07405, EC 5.4.99.18). Catalysed by 5-(carboxyamino)imidazole ribonucleotide mutase: ABLL_2413.
Step 8: 1-(5-Phospho-D-ribosyl)-5-amino-4-imidazolecarboxylate <=> 1-(5'-Phosphoribosyl)-5-amino-4-(N-succinocarboxamide)-imidazole. ATP + 1-(5-Phospho-D-ribosyl)-5-amino-4-imidazolecarboxylate + L-Aspartate <=> ADP + Orthophosphate + 1-(5'-Phosphoribosyl)-5-amino-4-(N-succinocarboxamide)-imidazole (R04591, EC 6.3.2.6). Catalysed by phosphoribosylaminoimidazole-succinocarboxamide synthase: ABLL_2619.
Step 9: 1-(5'-Phosphoribosyl)-5-amino-4-(N-succinocarboxamide)-imidazole <=> 1-(5'-Phosphoribosyl)-5-amino-4-imidazolecarboxamide. 1-(5'-Phosphoribosyl)-5-amino-4-(N-succinocarboxamide)-imidazole <=> Fumarate + 1-(5'-Phosphoribosyl)-5-amino-4-imidazolecarboxamide (R04559, EC 4.3.2.2). Catalysed by adenylosuccinate lyase: ABLL_0078.
Step 10: 1-(5'-Phosphoribosyl)-5-amino-4-imidazolecarboxamide => 1-(5'-Phosphoribosyl)-5-formamido-4-imidazolecarboxamide. 10-Formyltetrahydrofolate + 1-(5'-Phosphoribosyl)-5-amino-4-imidazolecarboxamide <=> Tetrahydrofolate + 1-(5'-Phosphoribosyl)-5-formamido-4-imidazolecarboxamide (R04560, EC 2.1.2.3). Catalysed by phosphoribosylaminoimidazolecarboxamide formyltransferase / IMP cyclohydrolase: ABLL_2136.
Step 11: 1-(5'-Phosphoribosyl)-5-formamido-4-imidazolecarboxamide <=> IMP. IMP + H2O <=> 1-(5'-Phosphoribosyl)-5-formamido-4-imidazolecarboxamide (R01127, EC 3.5.4.10). Catalysed by phosphoribosylaminoimidazolecarboxamide formyltransferase / IMP cyclohydrolase: ABLL_2136.

Reaction sequence 5 (genes listed for only part of it)
Step 1: AMP => IMP. Reaction R00181. No gene is listed for this step.
Step 2: IMP => Inosine. IMP + H2O <=> Inosine + Orthophosphate (R01126, EC 3.1.3.5). Catalysed by 5'-nucleotidase: ABLL_2094; 5'/3'-nucleotidase: ABLL_2747.
Step 3: From the substrate of step 1: AMP => Adenosine. AMP + H2O <=> Adenosine + Orthophosphate (R00183, EC 3.1.3.5). Catalysed by 5'-nucleotidase: ABLL_2094; 5'/3'-nucleotidase: ABLL_2747.
Step 4: Adenosine => Inosine. Adenosine + H2O <=> Inosine + Ammonia (R01560, EC 3.5.4.4). Catalysed by purine-nucleoside/S-methyl-5'-thioadenosine phosphorylase / adenosine deaminase: ABLL_1429.
Step 5: Inosine <=> Hypoxanthine. Inosine + Orthophosphate <=> Hypoxanthine + alpha-D-Ribose 1-phosphate (R01863, EC 2.4.2.1). Catalysed by purine-nucleoside/S-methyl-5'-thioadenosine phosphorylase / adenosine deaminase: ABLL_1429; purine/pyrimidine-nucleoside phosphorylase: ABLL_0926, ABLL_1784.
Step 6: Hypoxanthine => Xanthine. Reaction R01768 or R01769. No gene is listed for this step.
Step 7: Xanthine => Urate. Reaction R02103 or R02107. No gene is listed for this step.

Reaction sequence 6 (genes listed for only part of it)
Step 1: GMP => Guanosine. GMP + H2O <=> Guanosine + Orthophosphate (R01227, EC 3.1.3.5). Catalysed by 5'-nucleotidase: ABLL_2094; 5'/3'-nucleotidase: ABLL_2747.
Step 2: Guanosine <=> Guanine. Guanosine + Orthophosphate <=> Guanine + alpha-D-Ribose 1-phosphate (R02147, EC 2.4.2.1). Catalysed by purine-nucleoside/S-methyl-5'-thioadenosine phosphorylase / adenosine deaminase: ABLL_1429; purine/pyrimidine-nucleoside phosphorylase: ABLL_0926, ABLL_1784.
Step 3: Guanine => Xanthine. Reaction R01676. No gene is listed for this step.
Step 4: Xanthine => Urate. Reaction R02103 or R02107. No gene is listed for this step.

Further reactions
  (S)-Allantoin <=> Allantoate. (S)-Allantoin + H2O <=> Allantoate (R02425, EC 3.5.2.5). Catalysed by allantoinase: ABLL_1044.
  Allantoate <=> Urea. Allantoate + H2O <=> (S)-Ureidoglycolate + Urea (R02422, EC 3.5.3.4). Catalysed by allantoicase: ABLL_1045.
  D-Ribose 5-phosphate => 5-Phospho-alpha-D-ribose 1-diphosphate. ATP + D-Ribose 5-phosphate <=> AMP + 5-Phospho-alpha-D-ribose 1-diphosphate (R01049, EC 2.7.6.1). Catalysed by ribose-phosphate pyrophosphokinase: ABLL_0623.
  1-(5'-Phosphoribosyl)-5-amino-4-imidazolecarboxamide <=> 5-Amino-4-imidazolecarboxyamide. 1-(5'-Phosphoribosyl)-5-amino-4-imidazolecarboxamide + Diphosphate <=> 5-Amino-4-imidazolecarboxyamide + 5-Phospho-alpha-D-ribose 1-diphosphate (R04378, EC 2.4.2.7). Catalysed by adenine phosphoribosyltransferase: ABLL_0828.
  dAMP <=> dADP. ATP + dAMP <=> ADP + dADP (R01547, EC 2.7.4.3). Catalysed by adenylate kinase: ABLL_1003, ABLL_1004.
  dAMP <=> Deoxyadenosine. dAMP + H2O <=> Deoxyadenosine + Orthophosphate (R02088, EC 3.1.3.5). Catalysed by 5'-nucleotidase: ABLL_2094; 5'/3'-nucleotidase: ABLL_2747.
  AMP <=> Adenine. AMP + Diphosphate <=> Adenine + 5-Phospho-alpha-D-ribose 1-diphosphate (R00190, EC 2.4.2.7). Catalysed by adenine phosphoribosyltransferase: ABLL_0828.
  Adenosine <=> Adenine. Adenosine + Orthophosphate <=> Adenine + alpha-D-Ribose 1-phosphate (R01561, EC 2.4.2.1). Catalysed by purine-nucleoside/S-methyl-5'-thioadenosine phosphorylase / adenosine deaminase: ABLL_1429; purine/pyrimidine-nucleoside phosphorylase: ABLL_0926, ABLL_1784.
  Xanthine => Xanthosine 5'-phosphate. Xanthosine 5'-phosphate + Diphosphate <=> Xanthine + 5-Phospho-alpha-D-ribose 1-diphosphate (R02142, EC 2.4.2.22). Catalysed by xanthine phosphoribosyltransferase: ABLL_1072.
  Xanthosine 5'-phosphate => Xanthosine. Xanthosine 5'-phosphate + H2O <=> Xanthosine + Orthophosphate (R02719, EC 3.1.3.5). Catalysed by 5'-nucleotidase: ABLL_2094; 5'/3'-nucleotidase: ABLL_2747.
  Xanthosine <=> Xanthine. Xanthosine + Orthophosphate <=> Xanthine + alpha-D-Ribose 1-phosphate (R02297, EC 2.4.2.1). Catalysed by purine/pyrimidine-nucleoside phosphorylase: ABLL_0926, ABLL_1784.
  (S)-Allantoin <=> (R)(-)-Allantoin (R03925, EC 5.1.99.3). Catalysed by allantoin racemase: ABLL_1042.
  (S)-Ureidoglycolate <=> Urea + Glyoxylate. (S)-Ureidoglycolate <=> Glyoxylate + Urea (R00776, EC 4.3.2.3). Catalysed by ureidoglycolate lyase: ABLL_1030, ABLL_1046.
  Urea => HCO3- + Ammonia. Urea + 2 H2O <=> HCO3- + 2 Ammonia (R13420, EC 3.5.1.5). Catalysed by urease subunit alpha: ABLL_1049; urease subunit gamma/beta: ABLL_1048.
  Oxamate => Oxalate + Ammonia. Oxamate + H2O <=> Oxalate + Ammonia (R11617, EC 3.5.1.126). Catalysed by oxamate amidohydrolase: ABLL_1026.
  ADP => P1,P4-Bis(5'-adenosyl)tetraphosphate. ADP + ATP <=> Orthophosphate + P1,P4-Bis(5'-adenosyl)tetraphosphate (R00126, EC 2.7.7.53). Catalysed by ATP adenylyltransferase: ABLL_0968.
  ATP => dATP. ATP + Formate <=> dATP + CO2 + H2O (R11634, EC 1.1.98.6). Catalysed by ribonucleoside-triphosphate reductase (formate): ABLL_1572.
  Guanine => GMP. GMP + Diphosphate <=> Guanine + 5-Phospho-alpha-D-ribose 1-diphosphate (R01229, EC 2.4.2.22). Catalysed by xanthine phosphoribosyltransferase: ABLL_1072.
  dGTP => dGMP. dGTP + H2O <=> dGMP + Diphosphate (R01855, EC 3.6.1.-). Catalysed by XTP/dITP diphosphohydrolase: ABLL_0712.
  dGMP <=> Deoxyguanosine. dGMP + H2O <=> Deoxyguanosine + Orthophosphate (R01968, EC 3.1.3.5). Catalysed by 5'-nucleotidase: ABLL_2094; 5'/3'-nucleotidase: ABLL_2747.
  dGMP <=> dGDP. ATP + dGMP <=> ADP + dGDP (R02090, EC 2.7.4.8). Catalysed by guanylate kinase: ABLL_0663.
  N6-Succino-2-amino-2'-deoxyadenylate => dZMP. N6-Succino-2-amino-2'-deoxyadenylate <=> dZMP + Fumarate (R12851, EC 4.3.2.2). Catalysed by adenylosuccinate lyase: ABLL_0078.
  dZMP => dZDP. dZMP + ATP <=> dZDP + ADP (R12852, EC 2.7.4.8). Catalysed by guanylate kinase: ABLL_0663.
  dZDP => dZTP. dZDP + ATP <=> dZTP + ADP (R12853, EC 2.7.4.6). Catalysed by nucleoside-diphosphate kinase: ABLL_0408.
  dGTP => Deoxyguanosine. dGTP + H2O <=> Deoxyguanosine + Triphosphate (R01856, EC 3.1.5.1). Catalysed by dGTPase: ABLL_0885.
  GTP => Guanosine 3'-diphosphate 5'-triphosphate. ATP + GTP <=> AMP + Guanosine 3'-diphosphate 5'-triphosphate (R00429, EC 2.7.6.5). Catalysed by GTP diphosphokinase / guanosine-3',5'-bis(diphosphate) 3'-diphosphatase: ABLL_0787.
  Guanosine 3'-diphosphate 5'-triphosphate <=> Guanosine 3',5'-bis(diphosphate). Guanosine 3'-diphosphate 5'-triphosphate + H2O <=> Guanosine 3',5'-bis(diphosphate) + Orthophosphate (R03409, EC 3.6.1.11, 3.6.1.40). Catalysed by exopolyphosphatase / guanosine-5'-triphosphate,3'-diphosphate pyrophosphatase: ABLL_1495, ABLL_2298.
  Guanosine 3',5'-bis(diphosphate) <=> GDP. Guanosine 3',5'-bis(diphosphate) + H2O <=> GDP + Diphosphate (R00336, EC 3.1.7.2). Catalysed by GTP diphosphokinase / guanosine-3',5'-bis(diphosphate) 3'-diphosphatase: ABLL_0787; guanosine-3',5'-bis(diphosphate) 3'-pyrophosphohydrolase: ABLL_1088.
  GTP => dGTP. GTP + Formate <=> dGTP + CO2 + H2O (R11633, EC 1.1.98.6). Catalysed by ribonucleoside-triphosphate reductase (formate): ABLL_1572.
  IDP <=> ITP. ATP + IDP <=> ADP + ITP (R00722, EC 2.7.4.6). Catalysed by nucleoside-diphosphate kinase: ABLL_0408.
  ITP => IMP. ITP + H2O <=> IMP + Diphosphate (R00720, EC 3.6.1.66). Catalysed by XTP/dITP diphosphohydrolase: ABLL_0712.
  alpha-D-Ribose 1-phosphate <=> D-Ribose 5-phosphate (R01057, EC 5.4.2.2). Catalysed by phosphomannomutase / phosphoglucomutase: ABLL_1070, ABLL_2259.
  XTP => Xanthosine 5'-phosphate. XTP + H2O <=> Xanthosine 5'-phosphate + Diphosphate (R02720, EC 3.6.1.66). Catalysed by XTP/dITP diphosphohydrolase: ABLL_0712.
  dIDP <=> dITP. ATP + dIDP <=> ADP + dITP (R03530, EC 2.7.4.6). Catalysed by nucleoside-diphosphate kinase: ABLL_0408.
  dITP => 2'-Deoxyinosine 5'-phosphate. dITP + H2O <=> 2'-Deoxyinosine 5'-phosphate + Diphosphate (R03531, EC 3.6.1.66). Catalysed by XTP/dITP diphosphohydrolase: ABLL_0712.
  2',3'-Cyclic AMP => 3'-AMP. 2',3'-Cyclic AMP + H2O <=> 3'-AMP (R03537, EC 3.1.4.16). Catalysed by 2',3'-cyclic-nucleotide 2'-phosphodiesterase: ABLL_0563.
  3'-AMP => Adenosine. 3'-AMP + H2O <=> Adenosine + Orthophosphate (R01562, EC 3.1.3.6). Catalysed by 5'/3'-nucleotidase: ABLL_2747.
  2',3'-Cyclic GMP => Guanosine 3'-phosphate. 2',3'-Cyclic GMP + H2O <=> Guanosine 3'-phosphate (R05135, EC 3.1.4.16). Catalysed by 2',3'-cyclic-nucleotide 2'-phosphodiesterase: ABLL_0563.
  Guanosine 3'-phosphate => Guanosine. Guanosine 3'-phosphate + H2O <=> Guanosine + Orthophosphate (R02148, EC 3.1.3.6). Catalysed by 5'/3'-nucleotidase: ABLL_2747.
  Sulfate => Adenylyl sulfate. ATP + Sulfate <=> Diphosphate + Adenylyl sulfate (R00529, EC 2.7.7.4). Catalysed by sulfate adenylyltransferase subunit 1: ABLL_2807; sulfate adenylyltransferase subunit 2: ABLL_2806.
  Adenylyl sulfate => P1,P4-Bis(5'-adenosyl)tetraphosphate. Adenylyl sulfate + ATP <=> Sulfate + P1,P4-Bis(5'-adenosyl)tetraphosphate (R01618, EC 2.7.7.53). Catalysed by ATP adenylyltransferase: ABLL_0968.

Other genes on the map
  ABLL_0087: adenylate cyclase

The pathway described above: Purine metabolism - Arcobacter sp. L
KEGG pathway arc00230
Class: Metabolism > Nucleotide metabolism

Modules complete in this genome
  Adenine ribonucleotide biosynthesis, IMP => ADP,ATP (M00049)
  Guanine ribonucleotide biosynthesis, IMP => GDP,GTP (M00050)
  Deoxyribonucleotide biosynthesis, ADP/GDP/CDP/UDP => dATP/dGTP/dCTP/dUTP (M00053)
  PRPP biosynthesis, ribose-5P => PRPP (M00005)
